Organism: Marinomonas communis. Proteins placed by automatic annotation (unreviewed entries).

Member: ethanolamine ammonia-lyase (EC 4.3.1.7). Genes: eutC (C8D85_1343, A0A4R6X4C8), eutB (C8D85_1342, A0A4V3DGC3)
  ethanolamine = acetaldehyde + NH4(+) [RHEA:15313]

Pathway: ethanolamine degradation (amine and polyamine degradation) in Marinomonas communis.
